Lipopolysaccharide Biosynthesis / Recycling in Roseivivax roseus DSM 23042
Subsystem of EMBL GEMs Roseivivax roseus DSM 23042, a genome-scale metabolic model of Roseivivax roseus DSM 23042. It holds 11 reactions and 9 genes.
The model file names no subsystems; reactions are grouped by the subsystem or pathway that their identifiers have in BiGG, VMH, KEGG or MetaCyc, so a group may be only a fragment of its pathway.

reaction | equation | compartment | EC | gene rule | PMID
3-deoxy -D-manno-octulosonic -acid 8-phosphate synthase | D-Arabinose 5-phosphate + H2O + Phosphoenolpyruvate → 3-Deoxy-D-manno-octulosonate 8-phosphate + Phosphate | cytosol | 2.5.1.55 | WP_092691617.1 | -
3-deoxy-manno-octulosonate-8-phosphatase | H2O + 3-Deoxy-D-manno-octulosonate 8-phosphate → 3-Deoxy-D-manno-2-octulosonate + Phosphate | cytosol | 3.1.3.45 | - | -
3-deoxy-manno-octulosonate cytidylyltransferase | CTP + 3-Deoxy-D-manno-2-octulosonate → CMP-3-deoxy-D-manno-octulosonate + Diphosphate | cytosol | 2.7.7.38 | WP_092691614.1 | -
3-deoxy-D-manno-octulosonic acid transferase | CMP-3-deoxy-D-manno-octulosonate + 2,3,2'3'-Tetrakis(beta-hydroxymyristoyl)-D-glucosaminyl-1,6-beta-D-glucosamine 1,4'-bisphosphate → CMP + H+ + KDO-lipid IV(A) | cytosol | 2.4.99.12 | WP_092693679.1 | -
3-deoxy-D-manno-octulosonic acid transferase | CMP-3-deoxy-D-manno-octulosonate + KDO-lipid IV(A) → CMP + H+ + KDO(2)-lipid IV(A) | cytosol | 2.4.99.13 | WP_092693679.1 | -
UDP-N-acetylglucosamine acyltransferase | (R)-3-Hydroxytetradecanoyl-[acyl-carrier protein] + UDP-N-acetyl-D-glucosamine ⇌ Acyl carrier protein + UDP-3-O-(3-hydroxytetradecanoyl)-N-acetylglucosamine | cytosol | 2.3.1.129 | WP_092686872.1 or (WP_092686872.1 and WP_092687372.1) | -
UDP-3-O-acetylglucosamine deacetylase | H2O + UDP-3-O-(3-hydroxytetradecanoyl)-N-acetylglucosamine → Acetate + UDP-3-O-(3-hydroxytetradecanoyl)-D-glucosamine | cytosol | 3.5.1.108 | WP_092694109.1 | -
UDP-3-O-(3-hydroxymyristoyl)glucosamine acyltransferase | (R)-3-Hydroxytetradecanoyl-[acyl-carrier protein] + UDP-3-O-(3-hydroxytetradecanoyl)-D-glucosamine → Acyl carrier protein + H+ + UDP-2,3-bis(3-hydroxytetradecanoyl)glucosamine | cytosol | 2.3.1.191 | WP_092694398.1 | -
Lipid A disaccaride synthase | 2,3-Bis(3-hydroxytetradecanoyl)-beta-D-glucosaminyl 1-phosphate + UDP-2,3-bis(3-hydroxytetradecanoyl)glucosamine → H+ + Lipid A Disaccharide + UDP | cytosol | 2.4.1.182 | WP_092686866.1 | -
Tetraacyldisaccharide 4'kinase | ATP + Lipid A Disaccharide → ADP + H+ + 2,3,2'3'-Tetrakis(beta-hydroxymyristoyl)-D-glucosaminyl-1,6-beta-D-glucosamine 1,4'-bisphosphate | cytosol | 2.7.1.130 | WP_092694991.1 | -
UDP-sugar hydrolase | H2O + UDP-2,3-bis(3-hydroxytetradecanoyl)glucosamine → 2 H+ + 2,3-Bis(3-hydroxytetradecanoyl)-beta-D-glucosaminyl 1-phosphate + UMP | cytosol | 3.6.1.54 | - | -

Genes: WP_092691614.1, WP_092691617.1, WP_092686866.1, WP_092693679.1, WP_092694991.1, WP_092694398.1, WP_092686872.1, WP_092687372.1, WP_092694109.1